L-homocysteine biosynthesis in Thiocapsa roseopersicina

Class: Amino-acid biosynthesis. Proteins placed by automatic annotation (unreviewed entries).

Sub-pathway: L-homocysteine from S-adenosyl-L-homocysteine
Step 1 of 1: adenosylhomocysteinase (EC 3.13.2.1). Genes: ahcY (SAMN05421783_111109, A0A1H2XTQ3)
  S-adenosyl-L-homocysteine + H2O = L-homocysteine + adenosine [RHEA:21708]
